Pathway: Vancomycin resistance - Rhizobium hidalgonense
KEGG pathway rhid01502
Organism: Rhizobium hidalgonense (Prokaryotes > Bacteria > Alphaproteobacteria > Rhizobium)
The steps and any description are KEGG's general ones. This genome's genes are matched to them by orthology.
Class: Human Diseases > Drug resistance: antimicrobial

[Genes]
* FFM81_006940: D-alanine--D-alanine ligase [K01921; EC 6.3.2.4]
* FFM81_008925: D-alanine--D-alanine ligase [K01921; EC 6.3.2.4]
* alr (FFM81_013910): alanine racemase [K01775; EC 5.1.1.1]
* alr (FFM81_024960): alanine racemase [K01775; EC 5.1.1.1]
* FFM81_006895: UDP-N-acetylmuramoylalanyl-D-glutamyl-2,6-diaminopimelate--D-alanyl-D-alanine ligase [K01929; EC 6.3.2.10]
* FFM81_006900: phospho-N-acetylmuramoyl-pentapeptide-transferase [K01000; EC 2.7.8.13]
* murG (FFM81_006915): undecaprenyldiphospho-muramoylpentapeptide beta-N-acetylglucosaminyltransferase [K02563; EC 2.4.1.227]
